Pyruvate metabolism in Imtechella halotolerans K1
Subsystem of EMBL GEMs Imtechella halotolerans K1, a genome-scale metabolic model of Imtechella halotolerans K1. It holds 5 reactions and 3 genes.
The model file names no subsystems; reactions are grouped by the subsystem or pathway that their identifiers have in BiGG, VMH, KEGG or MetaCyc, so a group may be only a fragment of its pathway.

reaction | equation | compartment | EC | gene rule | PMID
ACKr: Acetate kinase | Acetate + ATP <-> Acetyl phosphate + ADP | cytosol | 2.7.2.15 | WP_008240675.1 | -
PTAr: Phosphotransacetylase | Acetyl-CoA + Phosphate <-> Acetyl phosphate + CoA | cytosol | 2.3.1.8 | WP_008240677.1 | -
ACS: Acetyl-CoA synthetase | Acetate + ATP + CoA -> Acetyl-CoA + AMP + Diphosphate | cytosol | 6.2.1.1 | WP_008239115.1 | -
ALR3: Aldose reductase (acetol) | Acetol + H+ + NADPH -> (S)-Propane-1,2-diol + NADP+ | cytosol | - | - | -
LacR: Lactate racemase | L-Lactate <-> D-Lactate | cytosol | 5.1.2.1 | - | -

Genes: WP_008240675.1, WP_008239115.1, WP_008240677.1